Organism: Streptomyces atratus. Proteins placed by automatic annotation (unreviewed entries).

Sub-pathway: 2-hydroxy-3-oxobutyl phosphate from D-ribulose 5-phosphate
Step 1 of 1: 3,4-dihydroxy-2-butanone-4-phosphate synthase (EC 4.1.99.12); GTP cyclohydrolase II (EC 3.5.4.25). Genes: ribBA (SAMN02787144_104617, A0A1K2FBF6)
  D-ribulose 5-phosphate = (2S)-2-hydroxy-3-oxobutyl phosphate + formate + H(+) [RHEA:18457]
  GTP + 4 H2O = 2,5-diamino-6-hydroxy-4-(5-phosphoribosylamino)-pyrimidine + formate + 2 phosphate + 3 H(+) [RHEA:23704]

Sub-pathway: 5-amino-6-(D-ribitylamino)uracil from GTP
Step 2 of 4: diaminohydroxyphosphoribosylaminopyrimidine deaminase (EC 3.5.4.26); 5-amino-6-(5-phosphoribosylamino)uracil reductase (EC 1.1.1.193). Genes: SAMN02787144_104614 (A0A1K2FAB4)
  2,5-diamino-6-hydroxy-4-(5-phosphoribosylamino)-pyrimidine + H2O + H(+) = 5-amino-6-(5-phospho-D-ribosylamino)uracil + NH4(+) [RHEA:21868]
  5-amino-6-(5-phospho-D-ribitylamino)uracil + NADP(+) = 5-amino-6-(5-phospho-D-ribosylamino)uracil + NADPH + H(+) [RHEA:17845]

Sub-pathway: riboflavin from 2-hydroxy-3-oxobutyl phosphate and 5-amino-6-(D-ribitylamino)uracil
Step 1 of 2: 6,7-dimethyl-8-ribityllumazine synthase (EC 2.5.1.78). Genes: ribH (SAMN02787144_104618, A0A1K2FAC2)
  (2S)-2-hydroxy-3-oxobutyl phosphate + 5-amino-6-(D-ribitylamino)uracil = 6,7-dimethyl-8-(1-D-ribityl)lumazine + phosphate + 2 H2O + H(+) [RHEA:26152]

Pathway: riboflavin biosynthesis (cofactor biosynthesis) in Streptomyces atratus.
